Chromatin organisation > post-translational histone modification > histone acetylation > NuA4 histone acetyltransferase complex > Piccolo module
Cenchrus purpureus, MapMan bin assignment (PLAZA 5.0)

Identifier: 12.3.1.1.1
Parent bin: Chromatin organisation > post-translational histone modification > histone acetylation > NuA4 histone acetyltransferase complex
Child terms with annotated genes: Chromatin organisation > post-translational histone modification > histone acetylation > NuA4 histone acetyltransferase complex > Piccolo module > component EPL1 (2); Chromatin organisation > post-translational histone modification > histone acetylation > NuA4 histone acetyltransferase complex > Piccolo module > component EAF6 (2); Chromatin organisation > post-translational histone modification > histone acetylation > NuA4 histone acetyltransferase complex > Piccolo module > acetyltransferase component HAM (3); Chromatin organisation > post-translational histone modification > histone acetylation > NuA4 histone acetyltransferase complex > Piccolo module > methylation reader component ING1 (5)

Chromatin organisation > post-translational histone modification > histone acetylation > NuA4 histone acetyltransferase complex > Piccolo module > component EPL1 (2):
GWHGAORA002427, GWHGAORA008599

Chromatin organisation > post-translational histone modification > histone acetylation > NuA4 histone acetyltransferase complex > Piccolo module > component EAF6 (2):
- GWHGAORA060393
- GWHGAORA024964

Chromatin organisation > post-translational histone modification > histone acetylation > NuA4 histone acetyltransferase complex > Piccolo module > acetyltransferase component HAM (3):
GWHGAORA005968, GWHGAORA006260, GWHGAORA049640

Chromatin organisation > post-translational histone modification > histone acetylation > NuA4 histone acetyltransferase complex > Piccolo module > methylation reader component ING1 (5):
GWHGAORA019625, GWHGAORA026197, GWHGAORA050925, GWHGAORA054415, GWHGAORA056713
